EMBL GEMs Photorhabdus temperata subsp thracensis DSM 15199: Cysteine Metabolism
Organism: Photorhabdus temperata subsp thracensis DSM 15199
15 reactions and 27 genes.
The model file names no subsystems; reactions are grouped by the subsystem or pathway that their identifiers have in BiGG, VMH, KEGG or MetaCyc, so a group may be only a fragment of its pathway.

reaction | equation | compartment | EC | gene rule | PMID
Alanyl aminopeptidase (cys-gly) | Cys-Gly + H2O -> L-Cysteine + Glycine | cytosol | 3.4.13.18 | WP_046973580.1 or WP_046973585.1 or WP_046973698.1 or WP_046974920.1 or WP_046976591.1 | -
Cysteine synthase  Thiosulfate | O-Acetyl-L-serine + Reduced thioredoxin + Thiosulfate <-> Acetate + L-Cysteine + H+ + Sulfite + Oxidized thioredoxin | cytosol | 2.5.1.47, 2.5.1.49, 4.2.99.8 | WP_052760786.1 | -
Cysteine Desulfhydrase | L-Cysteine + H2O -> Hydrogen sulfide + Ammonium + Pyruvate | cytosol | 4.4.1.8 | WP_046974036.1 or WP_046975360.1 | -
Cysteine synthase | O-Acetyl-L-serine + Hydrogen sulfide -> Acetate + L-Cysteine + H+ | cytosol | 2.5.1.65 | WP_046973553.1 or WP_046973556.1 or WP_046973845.1 or WP_052760786.1 | -
Cysteine desulfurase | L-Cysteine -> L-Alanine + Sulfur | cytosol | - | WP_046973585.1 | -
Cysteine synthase | O-Acetyl-L-serine + Hydrogen sulfide -> Acetate + L-Cysteine | cytosol | 2.5.1.47, 2.5.1.65 | WP_052760786.1 | -
Sulfite reductase  NADPH2 | 5 H+ + 3 NADPH + Sulfite -> 3 H2O + Hydrogen sulfide + 3 NADP+ | cytosol | 1.8.1.2 | WP_046974585.1 or (WP_046974049.1 and WP_046974050.1) | -
D-cysteine desulfhydrase | D-Cysteine + H2O -> Hydrogen sulfide + Ammonium + Pyruvate | cytosol | 4.4.1.15 | fliZ [WP_021324063_1] | -
Sulfate adenyltransferase | ATP + GTP + H2O + Sulfate -> Adenosine 5'-phosphosulfate + GDP + Phosphate + Diphosphate | cytosol | 2.7.7.4 | WP_046974281.1 or (WP_046973952.1 and WP_046973953.1) | -
Adenylyl-sulfate kinase | Adenosine 5'-phosphosulfate + ATP -> ADP + H+ + 3'-Phosphoadenylyl sulfate | cytosol | 2.7.1.25 | WP_046973752.1 or WP_046976698.1 | -
Phosphoadenylyl-sulfate reductase (thioredoxin) | 3'-Phosphoadenylyl sulfate + Reduced thioredoxin -> 2 H+ + Adenosine 3',5'-bisphosphate + Sulfite + Oxidized thioredoxin | cytosol | 1.8.4.8 | WP_046974048.1 or WP_046974376.1 or (WP_046974048.1 and WP_046974376.1) | -
3',5'-bisphosphate nucleotidase | H2O + Adenosine 3',5'-bisphosphate -> AMP + Phosphate | cytosol | 3.1.3.7 | WP_046974313.1 | -
Phosphoadenylyl-sulfate reductase (glutaredoxin) | Glutaredoxin (reduced) + 3'-Phosphoadenylyl sulfate -> Glutaredoxin (oxidized) + 2 H+ + Adenosine 3',5'-bisphosphate + Sulfite | cytosol | 1.8.4.8 | LGZ99_RS03400 [WP_011145878_1] or WP_046974048.1 or WP_046976969.1 or (LGZ99_RS03400 [WP_011145878_1] and WP_046974048.1) or (WP_046974048.1 and WP_046976969.1) | -
Serine O-acetyltransferase | Acetyl-CoA + L-Serine <-> O-Acetyl-L-serine + CoA | cytosol | 2.3.1.30 | WP_046974528.1 | -
O-acetyl-L-serine sulfhydrylase | O-Acetyl-L-serine + Thiosulfate -> Acetate + S-Sulfo-L-cysteine | cytosol | 2.5.1.47 | WP_046973556.1 or WP_046976462.1 or WP_052760786.1 | -